A KEGG organism pathway
Organism: Bradyrhizobium betae (Prokaryotes > Bacteria > Alphaproteobacteria > Bradyrhizobium)
Projected from a reference pathway through KEGG orthologs, so not all of it need apply to this organism.

Reactions:
Anthranilate => Anthraniloyl-CoA. ATP + Anthranilate + CoA <=> AMP + Diphosphate + Anthraniloyl-CoA (R00982, EC 6.2.1.32). Catalysed by 2-aminobenzoate-CoA ligase: F8237_26075.
Anthraniloyl-CoA => 2-Amino-5-oxocyclohex-1-enecarbonyl-CoA. Anthraniloyl-CoA + Oxygen + 2 NADH + 2 H+ <=> 2-Amino-5-oxocyclohex-1-enecarbonyl-CoA + H2O + 2 NAD+ (R03998, EC 1.14.13.40). Catalysed by anthraniloyl-CoA monooxygenase: F8237_26050.
Anthraniloyl-CoA => 2-Amino-5-oxocyclohex-1-enecarbonyl-CoA. Anthraniloyl-CoA + Oxygen + 2 NADPH + 2 H+ <=> 2-Amino-5-oxocyclohex-1-enecarbonyl-CoA + H2O + 2 NADP+ (R03999, EC 1.14.13.40). Catalysed by anthraniloyl-CoA monooxygenase: F8237_26050.
Benzoyl phosphate => Benzoate. Benzoyl phosphate + H2O <=> Benzoate + Orthophosphate (R01421, EC 3.6.1.7). Catalysed by acylphosphatase: F8237_29995.
4-Hydroxybenzoate => 4-Hydroxybenzoyl-CoA. ATP + 4-Hydroxybenzoate + CoA <=> AMP + Diphosphate + 4-Hydroxybenzoyl-CoA (R01300, EC 6.2.1.27). Catalysed by 4-hydroxybenzoate-CoA ligase: F8237_13035.
Benzoate => Benzoyl-CoA. ATP + Benzoate + CoA <=> AMP + Diphosphate + Benzoyl-CoA (R01422, EC 6.2.1.25). Catalysed by 4-hydroxybenzoate-CoA ligase: F8237_13035.
Vanillate => 3,4-Dihydroxybenzoate. Vanillate + Oxygen + NADH + H+ <=> 3,4-Dihydroxybenzoate + NAD+ + H2O + Formaldehyde (R05274, EC 1.14.13.82). Catalysed by vanillate monooxygenase: F8237_07970; vanillate monooxygenase ferredoxin subunit: F8237_07960.
(S)-Mandelate <=> (R)-Mandelate (R03791, EC 5.1.2.2). Catalysed by mandelate racemase: F8237_10760.
4-Hydroxyphenylglyoxylate => 4-Hydroxybenzaldehyde. 4-Hydroxyphenylglyoxylate <=> 4-Hydroxybenzaldehyde + CO2 (R02672, EC 4.1.1.7). Catalysed by benzoylformate decarboxylase: F8237_09025, F8237_10665.
Parathion => Paraoxon. Parathion + [Reduced NADPH---hemoprotein reductase] + Oxygen <=> Paraoxon + [Oxidized NADPH---hemoprotein reductase] + Sulfur + H2O (R05259, EC 1.14.14.1). Catalysed by cytochrome P450 / NADPH-cytochrome P450 reductase: F8237_05685.
Links Ferulate and Feruloyl-CoA. Ferulate + CoA + ATP <=> Feruloyl-CoA + Products of ATP breakdown (R05744, EC 6.2.1.34). Catalysed by trans-feruloyl-CoA synthase: F8237_11175, F8237_13155, F8237_13475, F8237_19630.
alpha-Oxo-benzeneacetic acid => Benzaldehyde. alpha-Oxo-benzeneacetic acid <=> Benzaldehyde + CO2 (R01764, EC 4.1.1.7). Catalysed by benzoylformate decarboxylase: F8237_09025, F8237_10665.
Phenol => Catechol. Phenol + Oxygen + NADPH + H+ <=> Catechol + NADP+ + H2O (R00815, EC 1.14.13.7). Catalysed by phenol 2-monooxygenase (NADPH): F8237_00545.
Phenol => 4-Hydroxybenzoate. 4-Hydroxybenzoate <=> Phenol + CO2 (R01238, EC 4.1.1.61). Catalysed by flavin prenyltransferase: F8237_10795.
Crotonoyl-CoA => (S)-3-Hydroxybutanoyl-CoA. (S)-3-Hydroxybutanoyl-CoA <=> Crotonoyl-CoA + H2O (R03026, EC 4.2.1.17). Catalysed by enoyl-CoA hydratase: F8237_04865.
Thiobenzamide => Thiobenzamide S-oxide. Thiobenzamide + Oxygen + NADPH + H+ <=> Thiobenzamide S-oxide + NADP+ + H2O (R07836, EC 1.14.13.-). Catalysed by monooxygenase: F8237_26605.
Thiobenzamide S-oxide => Thiobenzamide S,S-dioxide. Thiobenzamide S-oxide + NADPH + H+ + Oxygen <=> Thiobenzamide S,S-dioxide + NADP+ + H2O (R07837, EC 1.14.13.-). Catalysed by monooxygenase: F8237_26605.
Benzonitrile => Benzamide. Benzonitrile + H2O <=> Benzamide (R05596, EC 4.2.1.84). Catalysed by nitrile hydratase subunit alpha: nthA (F8237_33490); nitrile hydratase subunit beta: nthB (F8237_33495).
Benzamide => Benzoate. Benzamide + H2O <=> Benzoate + Ammonia (R05590, EC 3.5.1.4). Catalysed by amidase: F8237_03930, F8237_05520, F8237_09210, F8237_17105, F8237_19345, F8237_23065.
2-Pyrone-4,6-dicarboxylate => (1E)-4-Oxobut-1-ene-1,2,4-tricarboxylate. 2-Pyrone-4,6-dicarboxylate + H2O <=> (1E)-4-Oxobut-1-ene-1,2,4-tricarboxylate (R04277, EC 3.1.1.57). Catalysed by 2-pyrone-4,6-dicarboxylate lactonase: F8237_03010, F8237_03015, F8237_12095, F8237_35230.

Name of this pathway: Aminobenzoate degradation - Bradyrhizobium betae
KEGG pathway bbet00627
Class: Metabolism > Xenobiotics biodegradation and metabolism
